Organism: Canis lupus familiaris
Source: TargetScanHuman 8.0
Method: default predictions from seed matches in 3' UTRs; a lower score predicts stronger repression; sites lie in this species' sequence aligned to the human 3' UTR, and genes are matched by the human symbol

Cumulative weighted context++ score -0.4 or lower (12):
- SUV39H1 (SUV39H1 histone lysine methyltransferase)
- AC137932.1
- ERI2 (ERI1 exoribonuclease family member 2)
- TANGO2 (transport and golgi organization 2 homolog)
- TNS4 (tensin 4)
- YTHDF2 (YTH N6-methyladenosine RNA binding protein F2)
- ABCB11 (ATP binding cassette subfamily B member 11)
- MAP1LC3B (microtubule associated protein 1 light chain 3 beta)
- DYNLRB1 (dynein light chain roadblock-type 1)
- CFL1 (cofilin 1)
- LSM11 (LSM11, U7 small nuclear RNA associated)
- LIAS (lipoic acid synthetase)

Score from -0.4 to -0.2 (52):
LTB, RND2, CFAP263, RAB22A, PEX19, PEA15, DMRT2, TCEANC2, MACROH2A1, EPDR1, KCNMB1, HECTD4, SMIM7, RNF5, PHLDA1, RTBDN, DNAH10OS, NETO2, C1orf185, FMR1, RNF4, CSF2RB, POLR3E, CDC27, ST13,
NMNAT3, MAOB, GNG2, SLC29A2, KCNK10, DPY30, C18orf25, EEIG2, STRN, NR2F1, B4GALT6, P2RX6, FOXP2, POFUT4, RBM23, MARCHF6, POLR2J2, AC174470.1, BCKDK, PIK3IP1, RNF207, PLEKHS1, RAF1, LAS1L, KIF3B,
HAUS5, FCRLB

Score weaker than -0.2, or not scored (97):
- AAK1 (AP2 associated kinase 1)
- ACO1 (aconitase 1)
- ADD1 (adducin 1)
- ANKRD17 (ankyrin repeat domain 17)
- AP5M1 (adaptor related protein complex 5 subunit mu 1)
- B3GAT2 (beta-1,3-glucuronyltransferase 2)
- BAMBI (BMP and activin membrane bound inhibitor)
- BMPR1A (bone morphogenetic protein receptor type 1A)
- C2orf82
- CAMK1D (calcium/calmodulin dependent protein kinase ID)
- CCDC171 (coiled-coil domain containing 171)
- CCDC85C (coiled-coil domain containing 85C)
- CCNG2 (cyclin G2)
- CCR7 (C-C motif chemokine receptor 7)
- CDX2 (caudal type homeobox 2)
- CLCN6 (chloride voltage-gated channel 6)
- CNP (2',3'-cyclic nucleotide 3' phosphodiesterase)
- CORO1C (coronin 1C)
- DIMT1 (DIM1 rRNA methyltransferase and ribosome maturation factor)
- DLG3 (discs large MAGUK scaffold protein 3)
- DNLZ (DNL-type zinc finger)
- E2F1 (E2F transcription factor 1)
- EEF1A1 (eukaryotic translation elongation factor 1 alpha 1)
- EFNA5 (ephrin A5)
- ELK4 (ETS transcription factor ELK4)
- ENOSF1 (enolase superfamily member 1)
- EPB41L1 (erythrocyte membrane protein band 4.1 like 1)
- EPS8 (EGFR pathway substrate 8, signaling adaptor)
- FAM174B (family with sequence similarity 174 member B)
- FRA10AC1 (FRA10A associated CGG repeat 1)
- FRMPD4 (FERM and PDZ domain containing 4)
- FTSJ3 (FtsJ RNA 2'-O-methyltransferase 3)
- FUBP1 (far upstream element binding protein 1)
- GINS2 (GINS complex subunit 2)
- GPC6 (glypican 6)
- HIP1 (huntingtin interacting protein 1)
- HNRNPL (heterogeneous nuclear ribonucleoprotein L)
- HNRNPU (heterogeneous nuclear ribonucleoprotein U)
- HTR2A (5-hydroxytryptamine receptor 2A)
- INO80 (INO80 complex ATPase subunit)
- KDM2A (lysine demethylase 2A)
- KDM5A (lysine demethylase 5A)
- KLHL18 (kelch like family member 18)
- KPNA1 (karyopherin subunit alpha 1)
- MAK16 (MAK16 homolog)
- MAP2K7 (mitogen-activated protein kinase kinase 7)
- MB (myoglobin)
- MDGA2 (MAM domain containing glycosylphosphatidylinositol anchor 2)
- MRPL17 (mitochondrial ribosomal protein L17)
- NAA50 (N-alpha-acetyltransferase 50, NatE catalytic subunit)
- NCKAP1L (NCK associated protein 1 like)
- NFASC (neurofascin)
- PAICS (phosphoribosylaminoimidazole carboxylase and phosphoribosylaminoimidazolesuccinocarboxamide synthase)
- PAWR (pro-apoptotic WT1 regulator)
- PDE4D (phosphodiesterase 4D)
- PHLPP2 (PH domain and leucine rich repeat protein phosphatase 2)
- PIP4P2 (phosphatidylinositol-4,5-bisphosphate 4-phosphatase 2)
- PLAGL2 (PLAG1 like zinc finger 2)
- POLDIP2 (DNA polymerase delta interacting protein 2)
- PPP2R1B (protein phosphatase 2 scaffold subunit Abeta)
- PRKAA2 (protein kinase AMP-activated catalytic subunit alpha 2)
- PSMF1 (proteasome inhibitor subunit 1)
- PSMG4 (proteasome assembly chaperone 4)
- PURB (purine rich element binding protein B)
- QKI (QKI, KH domain containing RNA binding)
- RAB30 (RAB30, member RAS oncogene family)
- RAN (RAN, member RAS oncogene family)
- RIMS4 (regulating synaptic membrane exocytosis 4)
- RORB (RAR related orphan receptor B)
- RP11-181C3.1
- RSPRY1 (ring finger and SPRY domain containing 1)
- SEMA4D (semaphorin 4D)
- SH3PXD2A (SH3 and PX domains 2A)
- SHH (sonic hedgehog signaling molecule)
- SIM2 (SIM bHLH transcription factor 2)
- SRSF11 (serine and arginine rich splicing factor 11)
- STEAP3 (STEAP3 metalloreductase)
- STEAP4 (STEAP4 metalloreductase)
- STK4 (serine/threonine kinase 4)
- SYNCRIP (synaptotagmin binding cytoplasmic RNA interacting protein)
- TANC2 (tetratricopeptide repeat, ankyrin repeat and coiled-coil containing 2)
- TET3 (tet methylcytosine dioxygenase 3)
- TGFBR3 (transforming growth factor beta receptor 3)
- THBS1 (thrombospondin 1)
- TMCC2 (transmembrane and coiled-coil domain family 2)
- TMEM120B (transmembrane protein 120B)
- TRIM13 (tripartite motif containing 13)
- TUBB6 (tubulin beta 6 class V)
- UBE2G1 (ubiquitin conjugating enzyme E2 G1)
- UHMK1 (U2AF homology motif kinase 1)
- UPF2 (UPF2 regulator of nonsense mediated mRNA decay)
- VPS35 (VPS35 retromer complex component)
- WIPF2 (WAS/WASL interacting protein family member 2)
- XPR1 (xenotropic and polytropic retrovirus receptor 1)
- ZFP69B (ZFP69 zinc finger protein B)
- ZNF618 (zinc finger protein 618)
- ZNF827 (zinc finger protein 827)

microRNA family: miR-493 (seed GAAGGUC)
Members: cfa-miR-493 UGAAGGUCUACUGUGUGCCAG
